Multi-process regulation > phosphatidylinositol and inositol phosphate system > biosynthesis > phosphatidylinositol synthase (PIS)
Lupinus albus, MapMan bin assignment (PLAZA 5.0)

Identifier: 27.5.1.1
Parent bin: Multi-process regulation > phosphatidylinositol and inositol phosphate system > biosynthesis

Genes assigned to this bin (3):
- Lalb_Chr01g0001921
- Lalb_Chr03g0025191
- Lalb_Chr19g0139051
